Terpenoid backbone biosynthesis - Corynebacterium ammoniagenes
KEGG pathway camg00900
Organism: Corynebacterium ammoniagenes (Prokaryotes > Bacteria > Actinomycetota > Corynebacterium)
Derived from the reference map by orthology, which does not show that the pathway is active here.
Class: Metabolism > Metabolism of terpenoids and polyketides

C5 isoprenoid biosynthesis, non-mevalonate pathway (module M00096, complete in this genome)
Step 1: D-Glyceraldehyde 3-phosphate + Pyruvate <=> 1-Deoxy-D-xylulose 5-phosphate. Pyruvate + D-Glyceraldehyde 3-phosphate <=> 1-Deoxy-D-xylulose 5-phosphate + CO2 (R05636, EC 2.2.1.7). Catalysed by 1-deoxy-D-xylulose-5-phosphate synthase: CAMM_06135.
Step 2: 1-Deoxy-D-xylulose 5-phosphate => 2-C-Methyl-D-erythritol 4-phosphate. 2-C-Methyl-D-erythritol 4-phosphate + NADP+ <=> 1-Deoxy-D-xylulose 5-phosphate + NADPH + H+ (R05688, EC 1.1.1.267). Catalysed by 1-deoxy-D-xylulose-5-phosphate reductoisomerase: CAMM_05615.
Step 3: 2-C-Methyl-D-erythritol 4-phosphate => 4-(Cytidine 5'-diphospho)-2-C-methyl-D-erythritol. 2-C-Methyl-D-erythritol 4-phosphate + CTP <=> 4-(Cytidine 5'-diphospho)-2-C-methyl-D-erythritol + Diphosphate (R05633, EC 2.7.7.60). Catalysed by 2-C-methyl-D-erythritol 4-phosphate cytidylyltransferase: CAMM_11095.
Step 4: 4-(Cytidine 5'-diphospho)-2-C-methyl-D-erythritol => 2-Phospho-4-(cytidine 5'-diphospho)-2-C-methyl-D-erythritol. 4-(Cytidine 5'-diphospho)-2-C-methyl-D-erythritol + ATP <=> 2-Phospho-4-(cytidine 5'-diphospho)-2-C-methyl-D-erythritol + ADP (R05634, EC 2.7.1.148). Catalysed by 4-diphosphocytidyl-2-C-methyl-D-erythritol kinase: CAMM_09270.
Step 5: 2-Phospho-4-(cytidine 5'-diphospho)-2-C-methyl-D-erythritol => 2-C-Methyl-D-erythritol 2,4-cyclodiphosphate. 2-Phospho-4-(cytidine 5'-diphospho)-2-C-methyl-D-erythritol <=> 2-C-Methyl-D-erythritol 2,4-cyclodiphosphate + CMP (R05637, EC 4.6.1.12). Catalysed by 2-C-methyl-D-erythritol 2,4-cyclodiphosphate synthase: CAMM_11090.
Step 6: 2-C-Methyl-D-erythritol 2,4-cyclodiphosphate => 1-Hydroxy-2-methyl-2-butenyl 4-diphosphate. 2-C-Methyl-D-erythritol 2,4-cyclodiphosphate + 2 Reduced ferredoxin <=> 1-Hydroxy-2-methyl-2-butenyl 4-diphosphate + H2O + 2 Oxidized ferredoxin (R08689, EC 1.17.7.1). Catalysed by (E)-4-hydroxy-3-methylbut-2-enyl-diphosphate synthase: CAMM_05625. Alternatively: 1-Hydroxy-2-methyl-2-butenyl 4-diphosphate + H2O + Oxidized flavodoxin <=> 2-C-Methyl-D-erythritol 2,4-cyclodiphosphate + Reduced flavodoxin (R10859, EC 1.17.7.3). Catalysed by (E)-4-hydroxy-3-methylbut-2-enyl-diphosphate synthase: CAMM_05625.
Step 7: 1-Hydroxy-2-methyl-2-butenyl 4-diphosphate => Isopentenyl diphosphate. 1-Hydroxy-2-methyl-2-butenyl 4-diphosphate + 2 Reduced ferredoxin + 2 H+ <=> Isopentenyl diphosphate + 2 Oxidized ferredoxin + H2O (R05884, EC 1.17.7.4). Catalysed by 4-hydroxy-3-methylbut-2-en-1-yl diphosphate reductase: CAMM_08900.
Step 8: Isopentenyl diphosphate <=> Dimethylallyl diphosphate (R01123, EC 5.3.3.2). Catalysed by isopentenyl-diphosphate Delta-isomerase: CAMM_04115.

C10-C20 isoprenoid biosynthesis, bacteria (module M00364, complete in this genome)
Step 1: Dimethylallyl diphosphate + Isopentenyl diphosphate => Geranyl diphosphate. Dimethylallyl diphosphate + Isopentenyl diphosphate <=> Diphosphate + Geranyl diphosphate (R01658, EC 2.5.1.1). Catalysed by geranylgeranyl diphosphate synthase, type I: CAMM_04975.
Step 2: Geranyl diphosphate + Isopentenyl diphosphate => trans,trans-Farnesyl diphosphate. Geranyl diphosphate + Isopentenyl diphosphate <=> Diphosphate + trans,trans-Farnesyl diphosphate (R02003, EC 2.5.1.10). Catalysed by geranylgeranyl diphosphate synthase, type I: CAMM_04975.
Step 3: trans,trans-Farnesyl diphosphate + Isopentenyl diphosphate => Geranylgeranyl diphosphate. trans,trans-Farnesyl diphosphate + Isopentenyl diphosphate <=> Diphosphate + Geranylgeranyl diphosphate (R02061, EC 2.5.1.29). Catalysed by geranylgeranyl diphosphate synthase, type I: CAMM_04975.

Further reactions
* Acetyl-CoA <=> Acetoacetyl-CoA. 2 Acetyl-CoA <=> CoA + Acetoacetyl-CoA (R00238, EC 2.3.1.9). Catalysed by acetyl-CoA C-acetyltransferase: CAMM_03815, CAMM_12470.
* Geranyl diphosphate + Isopentenyl diphosphate => 2-cis,6-trans-Farnesyl diphosphate. Geranyl diphosphate + Isopentenyl diphosphate <=> 2-cis,6-trans-Farnesyl diphosphate + Diphosphate (R08528, EC 2.5.1.68). Catalysed by short-chain Z-isoprenyl diphosphate synthase: CAMM_08980.
* 1-Hydroxy-2-methyl-2-butenyl 4-diphosphate => Dimethylallyl diphosphate. Dimethylallyl diphosphate + 2 Oxidized ferredoxin + H2O <=> 1-Hydroxy-2-methyl-2-butenyl 4-diphosphate + 2 Reduced ferredoxin + 2 H+ (R08210, EC 1.17.7.4). Catalysed by 4-hydroxy-3-methylbut-2-en-1-yl diphosphate reductase: CAMM_08900.
* trans,trans-Farnesyl diphosphate => di-trans,poly-cis-Undecaprenyl diphosphate. trans,trans-Farnesyl diphosphate + 8 Isopentenyl diphosphate <=> di-trans,poly-cis-Undecaprenyl diphosphate + 8 Diphosphate (R06447, EC 2.5.1.31). Catalysed by undecaprenyl diphosphate synthase: CAMM_04245.

Modules complete in this genome
* C10-C20 isoprenoid biosynthesis, bacteria (M00364)
* C10-C20 isoprenoid biosynthesis, archaea (M00365)
* C5 isoprenoid biosynthesis, non-mevalonate pathway (M00096)
